# Fructose and mannose metabolism - Thermosulfuriphilus ammonigenes
KEGG pathway tav00051
Organism: Thermosulfuriphilus ammonigenes (Prokaryotes > Bacteria > Thermodesulfobacteriota > Thermosulfuriphilus)
Derived from the reference map by orthology, which does not show that the pathway is active here.
Class: Metabolism > Carbohydrate metabolism

GDP-Man biosynthesis, Fru-6P => GDP-Man (module M01000, complete in this genome):
Step 1: D-Fructose 6-phosphate <=> D-Mannose 6-phosphate. D-Mannose 6-phosphate <=> D-Fructose 6-phosphate (R00772, EC 5.3.1.8). Catalysed by mannose-6-phosphate isomerase: G4V39_04705.
Step 2: D-Mannose 6-phosphate <=> D-Mannose 1-phosphate (R01818, EC 5.4.2.8). Catalysed by phosphomannomutase / phosphoglucomutase: G4V39_08570.
Step 3: D-Mannose 1-phosphate => GDP-mannose. GTP + D-Mannose 1-phosphate <=> Diphosphate + GDP-mannose (R00885, EC 2.7.7.13). Catalysed by mannose-1-phosphate guanylyltransferase: G4V39_07230; mannose-1-phosphate guanylyltransferase: G4V39_03985.

Further reactions:
  GDP-mannose => GDP-4-dehydro-6-deoxy-D-mannose. GDP-mannose <=> GDP-4-dehydro-6-deoxy-D-mannose + H2O (R00888, EC 4.2.1.47). Catalysed by GDPmannose 4,6-dehydratase: gmd (G4V39_08795).
  D-Fructose 6-phosphate => D-Fructose 1,6-bisphosphate. ATP + D-Fructose 6-phosphate <=> ADP + D-Fructose 1,6-bisphosphate (R00756, EC 2.7.1.11). Catalysed by 6-phosphofructokinase 1: G4V39_08075.
  D-Fructose 1,6-bisphosphate => D-Fructose 6-phosphate. D-Fructose 1,6-bisphosphate + H2O <=> D-Fructose 6-phosphate + Orthophosphate (R00762, EC 3.1.3.11). Catalysed by fructose 1,6-bisphosphate aldolase/phosphatase: G4V39_04895.
  D-Fructose 1,6-bisphosphate <=> D-Glyceraldehyde 3-phosphate. D-Fructose 1,6-bisphosphate <=> Glycerone phosphate + D-Glyceraldehyde 3-phosphate (R01068, EC 4.1.2.13). Catalysed by fructose 1,6-bisphosphate aldolase/phosphatase: G4V39_04895; fructose-bisphosphate aldolase, class I: G4V39_04905.
  D-Glyceraldehyde 3-phosphate <=> Glycerone phosphate (R01015, EC 5.3.1.1). Catalysed by triosephosphate isomerase (TIM): G4V39_05405.
  D-Fructose 1-phosphate <=> Glycerone phosphate + D-Glyceraldehyde (R02568, EC 4.1.2.13). Catalysed by fructose 1,6-bisphosphate aldolase/phosphatase: G4V39_04895; fructose-bisphosphate aldolase, class I: G4V39_04905.
  D-Mannose => D-Mannose 6-phosphate. Protein N(pi)-phospho-L-histidine + D-Mannose <=> Protein histidine + D-Mannose 6-phosphate (R02630, EC 2.7.1.191). Catalysed by mannose PTS system EIIA component: G4V39_08280.
  L-Fuculose 1-phosphate => (S)-Lactaldehyde + Glycerone phosphate. L-Fuculose 1-phosphate <=> Glycerone phosphate + (S)-Lactaldehyde (R02262, EC 4.1.2.17). Catalysed by L-fuculose-phosphate aldolase: G4V39_05775.
  D-Allose 6-phosphate <=> D-Allulose 6-phosphate (R09030, EC 5.3.1.6). Catalysed by ribose 5-phosphate isomerase B: rpiB (G4V39_07910).

Modules complete in this genome:
  GDP-Man biosynthesis, Fru-6P => GDP-Man (M01000)
